Nitrate reduction (assimilation) in Janibacter hoylei PVAS-1

Class: Nitrogen metabolism. Proteins placed by automatic annotation (unreviewed entries).

Member: assimilatory sulfite reductase (ferredoxin) (EC 1.8.7.1). Genes: CWN80_01670 (K1DWJ6)
  hydrogen sulfide + 6 oxidized [2Fe-2S]-[ferredoxin] + 3 H2O = sulfite + 6 reduced [2Fe-2S]-[ferredoxin] + 7 H(+) [RHEA:23132]
